Folate metabolism in Aeromonas caviae FDAARGOS 75
Subsystem of AGORA2 Aeromonas caviae FDAARGOS 75, a genome-scale metabolic model of Aeromonas caviae FDAARGOS 75, version 2.01. It holds 22 reactions and 21 genes.

1. 4-amino-4-deoxychorismate synthase, EC 2.6.1.85
   chorismate + L-glutamine → 4-amino-4-deoxychorismate + L-glutamate  (cytosol)
   Genes: Aeromonas_caviae_FDAARGOS_75__.RAST.CDS.3884 or (Aeromonas_caviae_FDAARGOS_75__.RAST.CDS.2228 or Aeromonas_caviae_FDAARGOS_75__.RAST.CDS.2227) or Aeromonas_caviae_FDAARGOS_75__.RAST.CDS.2746
   MetaNetX MNXR30623

2. 4-aminobenzoate synthase, EC 4.1.3.38
   4-amino-4-deoxychorismate → 4-Aminobenzoate + H+ + Pyruvate  (cytosol)
   Genes: Aeromonas_caviae_FDAARGOS_75__.RAST.CDS.2928
   MetaNetX MNXR467

3. dihydropteroate synthase, EC 2.5.1.15
   2-Amino-4-hydroxy-6-hydroxymethyl-7,8-dihydropteridine + 4-Aminobenzoate → Dihydropteroate + H2O  (cytosol)
   Genes: Aeromonas_caviae_FDAARGOS_75__.RAST.CDS.4004
   MetaNetX MNXR1587

4. dihydrofolate synthase, EC 6.3.2.12
   ATP + Dihydropteroate + L-glutamate → ADP + 7,8-Dihydrofolate + H+ + phosphate  (cytosol)
   Genes: Aeromonas_caviae_FDAARGOS_75__.RAST.CDS.2524 and Aeromonas_caviae_FDAARGOS_75__.RAST.CDS.2524
   MetaNetX MNXR32670

5. dihydrofolate reductase, EC 1.5.1.3
   7,8-Dihydrofolate + NADP+ ⇌ Folate + NADPH  (cytosol)
   Genes: Aeromonas_caviae_FDAARGOS_75__.RAST.CDS.1024 or Aeromonas_caviae_FDAARGOS_75__.RAST.CDS.4068
   MetaNetX MNXR2269

6. Dihydrofolate Reductase, EC 1.5.1.3
   7,8-Dihydrofolate + H+ + NADPH ⇌ NADP+ + 5,6,7,8-Tetrahydrofolate  (cytosol)
   Genes: Aeromonas_caviae_FDAARGOS_75__.RAST.CDS.1024 or Aeromonas_caviae_FDAARGOS_75__.RAST.CDS.4068
   Rhea 15012; KEGG R00939; MetaNetX MNXR97401

7. TetrahydrofolateL-glutamate gamma-ligase (ADP-forming), EC 6.3.2.17
   ATP + L-glutamate + 5,6,7,8-Tetrahydrofolate → ADP + H+ + phosphate + Tetrahydrofolyl-[Glu](2)  (cytosol)
   Genes: Aeromonas_caviae_FDAARGOS_75__.RAST.CDS.2524 and Aeromonas_caviae_FDAARGOS_75__.RAST.CDS.2524
   MetaNetX MNXR82872

8. Formate-Tetrahydrofolate Ligase, EC 6.3.2.17
   ATP + Formate + 5,6,7,8-Tetrahydrofolate → 10-Formyltetrahydrofolate + ADP + phosphate  (cytosol)
   Genes: Aeromonas_caviae_FDAARGOS_75__.RAST.CDS.3599
   MetaNetX MNXR2319

9. Folylpolyglutamate Synthetase (10Fthf), EC 6.3.2.17
   10-Formyltetrahydrofolate + ATP + 4 L-glutamate → 10-formyltetrahydrofolate-[Glu](5) + ADP + 3 H2O + H+ + phosphate  (cytosol)
   Genes: Aeromonas_caviae_FDAARGOS_75__.RAST.CDS.2524 and Aeromonas_caviae_FDAARGOS_75__.RAST.CDS.2524
   MetaNetX MNXR81305

10. formyltetrahydrofolate deformylase, EC 3.5.1.10
   10-Formyltetrahydrofolate + H2O → Formate + H+ + 5,6,7,8-Tetrahydrofolate  (cytosol)
   Genes: Aeromonas_caviae_FDAARGOS_75__.RAST.CDS.2044
   MetaNetX MNXR2317

11. Methenyltetrahydrofolate Cyclohydrolase, EC 3.5.4.9
   H2O + 5,10-Methenyltetrahydrofolate ⇌ 10-Formyltetrahydrofolate + H+  (cytosol)
   Genes: Aeromonas_caviae_FDAARGOS_75__.RAST.CDS.3599 or (Aeromonas_caviae_FDAARGOS_75__.RAST.CDS.2690 and Aeromonas_caviae_FDAARGOS_75__.RAST.CDS.2690)
   Rhea 23703; KEGG R01655; MetaNetX MNXR101748

12. dihydropteroate synthase, EC 2.5.1.15
   2-Amino-4-hydroxy-6-hydroxymethyl-7,8-dihydropteridine diphosphate + 4-Aminobenzoate → Dihydropteroate + Diphosphate  (cytosol)
   Genes: Aeromonas_caviae_FDAARGOS_75__.RAST.CDS.4004
   MetaNetX MNXR69004

13. alkaline phosphatase (Dihydroneopterin), EC 3.1.3.1
   7,8-dihydroneopterin 3-triphosphate(4-) + 3 H2O → Dihydroneopterin + 2 H+ + 3 phosphate  (cytosol)
   Genes: Aeromonas_caviae_FDAARGOS_75__.RAST.CDS.2361 or Aeromonas_caviae_FDAARGOS_75__.RAST.CDS.2360
   MetaNetX MNXR603

14. dihydroneopterin aldolase, EC 4.1.2.25
   Dihydroneopterin → 2-Amino-4-hydroxy-6-hydroxymethyl-7,8-dihydropteridine + glycolaldehyde  (cytosol)
   Genes: Aeromonas_caviae_FDAARGOS_75__.RAST.CDS.299
   MetaNetX MNXR1567

15. 2-amino-4-hydroxy-6-hydroxymethyldihydropteridine diphosphokinase, EC 2.7.6.3
   2-Amino-4-hydroxy-6-hydroxymethyl-7,8-dihydropteridine + ATP → 2-Amino-4-hydroxy-6-hydroxymethyl-7,8-dihydropteridine diphosphate + AMP + H+  (cytosol)
   Genes: Aeromonas_caviae_FDAARGOS_75__.RAST.CDS.58 or Aeromonas_caviae_FDAARGOS_75__.RAST.CDS.1025 or Aeromonas_caviae_FDAARGOS_75__.RAST.CDS.300
   MetaNetX MNXR55638

16. 5-Formethyltetrahydrofolate Cyclo-Ligase, EC 6.3.3.2
   5-formyltetrahydrofolate(2-) + ATP → ADP + 5,10-Methenyltetrahydrofolate + phosphate  (cytosol)
   Genes: Aeromonas_caviae_FDAARGOS_75__.RAST.CDS.2472
   Rhea 10491; KEGG R02301; MetaNetX MNXR99668

17. Methylenetetrahydrofolate Dehydrogenase (NADP), EC 1.5.1.5
   5,10-Methylenetetrahydrofolate + NADP+ ⇌ 5,10-Methenyltetrahydrofolate + NADPH  (cytosol)
   Genes: Aeromonas_caviae_FDAARGOS_75__.RAST.CDS.2690 and Aeromonas_caviae_FDAARGOS_75__.RAST.CDS.2690
   Rhea 22815; KEGG R01220; MetaNetX MNXR101749

18. methylenetetrahydrofolate reductase NADPH2, EC 1.5.1.20
   5-Methyltetrahydrofolate + NADP+ ⇌ 2 H+ + 5,10-Methylenetetrahydrofolate + NADPH  (cytosol)
   Genes: Aeromonas_caviae_FDAARGOS_75__.RAST.CDS.439
   MetaNetX MNXR3645

19. GTP 7, 8-8, 9-Dihydrolase, EC 3.5.4.16
   GTP + H2O → Formamidopyrimidine nucleoside triphosphate  (cytosol)
   Genes: Aeromonas_caviae_FDAARGOS_75__.RAST.CDS.3602
   MetaNetX MNXR2834

20. Formamidopyrimidine Nucleoside Triphosphate 7, 8-8, 9-Dihydrolase, EC 3.5.4.16
   Formamidopyrimidine nucleoside triphosphate + H2O → 2,5-Diaminopyrimidine nucleoside triphosphate + Formate + H+  (cytosol)
   Genes: Aeromonas_caviae_FDAARGOS_75__.RAST.CDS.3602
   MetaNetX MNXR85297

21. GTP 7, 8-8, 9-Dihydrolase, EC 3.5.4.16
   2,5-Diaminopyrimidine nucleoside triphosphate → 2,5-Diamino-6-(5-triphosphoryl-3,4-trihydroxy-2-oxopentyl)- amino-4-oxopyrimidine  (cytosol)
   Genes: Aeromonas_caviae_FDAARGOS_75__.RAST.CDS.3602
   MetaNetX MNXR74388

22. 2-Amino-4-Hydroxy-6- (Erythro-1, 2, 3-Trihydroxypropyl) Dihydropteridine Triphosphate 7, 8-8, 9-Dihydrolase, EC 3.5.4.16
   7,8-dihydroneopterin 3-triphosphate(4-) + H2O → 2,5-Diamino-6-(5-triphosphoryl-3,4-trihydroxy-2-oxopentyl)- amino-4-oxopyrimidine  (cytosol)
   Genes: Aeromonas_caviae_FDAARGOS_75__.RAST.CDS.3602
   MetaNetX MNXR74304